DTTP biosynthesis in Pedobacter caeni

Class: Pyrimidine metabolism. Proteins placed by automatic annotation (unreviewed entries).

Member: thymidylate synthase (EC 2.1.1.45). Genes: thyA (SAMN04488522_104546, A0A1M5H8W7)
  dUMP + (6R)-5,10-methylene-5,6,7,8-tetrahydrofolate = 7,8-dihydrofolate + dTMP [RHEA:12104]
